MapMan bin: Vesicle trafficking > post-Golgi trafficking > clathrin coated vesicle (CCV) machinery > AP-1 trans-Golgi network cargo adaptor complex > small subunit sigma (AP1S)
Species: Chara braunii
Database: MapMan bin assignment (PLAZA 5.0)
Identifier: 22.3.1.2.4
Parent bin: Vesicle trafficking > post-Golgi trafficking > clathrin coated vesicle (CCV) machinery > AP-1 trans-Golgi network cargo adaptor complex

Genes assigned to this bin (1):
- CBR_g38774
